Pyridoxal 5'-phosphate biosynthesis

Organism: Eucalyptus grandis
Source: Plant Reactome R-EGR-1119594; GO: pyridoxal 5'-phosphate biosynthetic process (GO:0042823)

Inferred computationally, by protein orthology, from the curated rice pathway; names of forms and residue numbers follow that pathway's proteins.

Parent pathway: Cofactor biosyntheses

Steps (the source gives no order):

Reaction 1: 1-deoxy-D-xylulose-5-phosphate synthase
D-glyceraldehyde-3-phosphate + PYR -> 1-deoxy-D-xylulose 5-phosphate + CO2
Location: cytosol
Catalyst: 1-deoxy-D-xylulose-5-phosphate synthase, 1-deoxy-D-xylulose-5-phosphate synthase activity (EC 2.2.1.7)
Where:
  D-glyceraldehyde-3-phosphate = glyceraldehyde 3-phosphate
  PYR = pyruvate
  1-deoxy-D-xylulose-5-phosphate synthase = any of LOC104414956, LOC104437068
Leads on, in another pathway, to: 2-C-methyl-D-erythritol-4-phosphate+NADP+->1-deoxy-D-xylulose 5-phosphate+NADPH (in Methylerythritol phosphate pathway)

Reaction 2: pyridoxal 5'-phosphate synthase
PDXP + O2 -> H2O2 + PXLP
Location: cytosol
Catalyst: pyridoxal 5'-phosphate synthase, pyridoxamine phosphate oxidase activity (EC 1.4.3.5)
Where:
  PDXP = pyridoxine 5'-phosphate
  PXLP = pyridoxal 5'-phosphate(2-)
  pyridoxal 5'-phosphate synthase = any of LOC104442189, LOC104450690, LOC104449158

Participating genes (5): LOC104414956, LOC104437068, LOC104442189, LOC104449158, LOC104450690